Organism: Cucumis sativus
Source: MapMan bin assignment (MapMan store resource 536)

Genes assigned to this bin (1):
- csav3_7g034340

MapMan bin: Protein homeostasis > ubiquitin-proteasome system > 26S proteasome > 20S core particle > alpha-type components > component alpha type-1
Identifier: 19.2.5.1.1.1
Parent bin: Protein homeostasis > ubiquitin-proteasome system > 26S proteasome > 20S core particle > alpha-type components
